# Diabetic cardiomyopathy - Lutra lutra (Eurasian river otter)
KEGG pathway llv05415
Organism: Lutra lutra (Eurasian river otter) (Eukaryotes > Animals > Mammals > Carnivora)
The steps and any description are KEGG's general ones. This genome's genes are matched to them by orthology.
Class: Human Diseases > Cardiovascular disease

Interactions and regulation (reference wiring, genes placed by orthology)
  Key: -> activation, -| inhibition, => induced expression, =| repressed expression, --- binding, -+- dissociation, ..> indirect effect, -/- lost interaction, ... state change.
  UDP-N-acetyl-alpha-D-glucosamine -> CAMK2B group (CAMK2B, CAMK2G, CAMK2D, CAMK2A); TNNI3; PLN
  UDP-N-acetyl-alpha-D-glucosamine -| SP1
  CAMK2B group -> RYR2
  SP1 -> ATP2A2 group (ATP2A2, ATP2A3, ATP2A1, 125107381 [ATP2A]) (indirect effect)
  PRKCB -> NFKB1/RELA (indirect effect)
  NFKB1/RELA => MMP2/MMP9; COL1A2/COL1A1/COL3A1; TGFB1/TGFB2/TGFB3
  NFKB1/RELA -> AGT; REN; 125104843 [CMA1]/125105063 [CMA1] (indirect effect)
  [Protein]-N(epsilon)-(carboxymethyl)lysine/[Protein]-N(epsilon)-(carboxyethyl)lysine/[Protein]-pyrraline -> NFKB1/RELA (indirect effect)
  [Protein]-N(epsilon)-(carboxymethyl)lysine/[Protein]-N(epsilon)-(carboxyethyl)lysine/[Protein]-pyrraline -> AGER
  AGER -> MAPK14 group (MAPK14, MAPK13, MAPK12, MAPK11, 125096321 [P38]); the complex of CYBB + 125088746 [CYBA] + NCF1 + NCF2 + RAC1/RAC2/125101158 [RAC1] + NCF4; NFKB1/RELA; MAPK8/MAPK10/MAPK9 (indirect effect)
  REN -> Angiotensin I
  Hydrogen peroxide/Superoxide -> NFKB1/RELA (indirect effect)
  125104843 [CMA1]/125105063 [CMA1] -> Angiotensin II
  AGTR1 -> the complex of CYBB + 125088746 [CYBA] + NCF1 + NCF2 + RAC1/RAC2/125101158 [RAC1] + NCF4 (indirect effect)
  Fatty acid -> PPARA
  PPARA => CPT1B; PDK4/PDK2/PDK3; CD36
  INS -> INSR
  INSR -> IRS1 (phosphorylation)
  IRS1 -/- PIK3CD group (PIK3CD, PIK3CA, PIK3CB, PIK3R2, PIK3R3, PIK3R1)
  PIK3CD group -/- Phosphatidylinositol-3,4,5-trisphosphate
  Phosphatidylinositol-3,4,5-trisphosphate -> AKT3/AKT2/AKT1
  AKT3/AKT2/AKT1 -> MTOR (indirect effect)
  AKT3/AKT2/AKT1 -> TBC1D4 (phosphorylation)
  AKT3/AKT2/AKT1 -/- GSK3B
  GSK3B -| GYS1/GYS2 (phosphorylation)
  GYS1/GYS2 -> Starch
  PTEN -| Phosphatidylinositol-3,4,5-trisphosphate (dephosphorylation)
  N-Acylsphingosine -> PRKCA/PRKCD; PTPA; PPP1CA/PPP1CC/PPP1CB; CTSD; PRKCZ
  PRKCA/PRKCD -| IRS1 (phosphorylation)
  PDK4/PDK2/PDK3 -| PDHA1/PDHA2/PDHB
  Hydrogen peroxide -> VDAC1 group (VDAC1, VDAC2, VDAC3, SLC25A4, SLC25A6, SLC25A5, SLC25A31, PPIF, 125081242 [VDAC1], 125094113 [SLC25A4S], 125107880 [SLC25A4S])
  Hydrogen peroxide/Superoxide -> PRKCA/PRKCB/PRKCG (indirect effect)
  PRKCA/PRKCB/PRKCG -| NOS3 (indirect effect)
  NOS3 -> Nitric oxide
  UDP-N-acetyl-alpha-D-glucosamine -| NOS3
  PARP1 -| GAPDH group (GAPDH, 125081106 [GAPDH], 125086419 [GAPDH], 125089352 [GAPDH], 125093083 [GAPDH], 125095618 [GAPDH], 125105222 [GAPDH], 125105344 [GAPDH])
  TGFB1/TGFB2/TGFB3 -> TGFBR1/TGFBR2
  TGFBR1/TGFBR2 -> SMAD2/SMAD3
  SMAD2/SMAD3 => TGFB1/TGFB2/TGFB3; COL1A2/COL1A1/COL3A1; MMP2/MMP9
  125086844 [ACE]/125086845 [ACE] -> Angiotensin II
  Angiotensin II -> AGTR1
  AGTR1 -> PLCB2 group (PLCB2, PLCB1, PLCB4, PLCB3) (indirect effect)
  D-Glucose -> PRKCB (indirect effect)
  PRKCB -> TGFB1/TGFB2/TGFB3; COL1A2/COL1A1/COL3A1; MMP2/MMP9 (indirect effect)
  Diacylglycerol -> PLCB2 group; PRKCB
  D-Glucose -| G6PD (indirect effect)
  G6PD -/- NADPH
  GSR -/- Glutathione

Genes
  G6PD (125091306): glucose-6-phosphate 1-dehydrogenase isoform X1 [K00036; EC 1.1.1.49, 1.1.1.363]
  125081106: glyceraldehyde-3-phosphate dehydrogenase [K00134; EC 1.2.1.12]
  125086419: glyceraldehyde-3-phosphate dehydrogenase-like [K00134; EC 1.2.1.12]
  125089352: glyceraldehyde-3-phosphate dehydrogenase-like [K00134; EC 1.2.1.12]
  125093083: glyceraldehyde-3-phosphate dehydrogenase-like [K00134; EC 1.2.1.12]
  125095618: glyceraldehyde-3-phosphate dehydrogenase-like [K00134; EC 1.2.1.12]
  125105222: glyceraldehyde-3-phosphate dehydrogenase-like [K00134; EC 1.2.1.12]
  125105344: glyceraldehyde-3-phosphate dehydrogenase-like [K00134; EC 1.2.1.12]
  GAPDH (125106110): glyceraldehyde-3-phosphate dehydrogenase-like [K00134; EC 1.2.1.12]
  PDHA1 (125091627): pyruvate dehydrogenase E1 component subunit alpha, somatic form, mitochondrial [K00161; EC 1.2.4.1]
  PDHA2 (125094265): pyruvate dehydrogenase E1 component subunit alpha, somatic form, mitochondrial-like [K00161; EC 1.2.4.1]
  PDHB (125078360): pyruvate dehydrogenase E1 component subunit beta, mitochondrial [K00162; EC 1.2.4.1]
  SDHA (125100859): succinate dehydrogenase [ubiquinone] flavoprotein subunit, mitochondrial isoform X1 [K00234; EC 1.3.5.1]
  SDHB (125097891): succinate dehydrogenase [ubiquinone] iron-sulfur subunit, mitochondrial [K00235; EC 1.3.5.1]
  SDHC (125085786): succinate dehydrogenase (ubiquinone) cytochrome b560 subunit [K00236]
  SDHD (125110335): succinate dehydrogenase (ubiquinone) membrane anchor subunit [K00237]
  GSR (125092315): glutathione reductase, mitochondrial [K00383; EC 1.8.1.7]
  125089498: cytochrome b-c1 complex subunit Rieske, mitochondrial [K00411; EC 7.1.1.8]
  CYTB (71922431): cytochrome b [K00412]
  125097461: ubiquinol-cytochrome c reductase cytochrome c1 subunit [K00413]
  125080688: ubiquinol-cytochrome c reductase core subunit 1 [K00414]
  125090285: ubiquinol-cytochrome c reductase core subunit 2 [K00415]
  125095337: ubiquinol-cytochrome c reductase core subunit 2 [K00415]
  125097897: ubiquinol-cytochrome c reductase subunit 6 [K00416]
  125088620: ubiquinol-cytochrome c reductase subunit 7 [K00417]
  125098858: ubiquinol-cytochrome c reductase subunit 7 [K00417]
  125099302: ubiquinol-cytochrome c reductase subunit 7 [K00417]
  125100787: ubiquinol-cytochrome c reductase subunit 8 [K00418]
  125082667: ubiquinol-cytochrome c reductase subunit 9 [K00419]
  125084995: ubiquinol-cytochrome c reductase subunit 9 [K00419]
  125089233: ubiquinol-cytochrome c reductase subunit 10 [K00420]
  125094379: ubiquinol-cytochrome c reductase subunit 10 [K00420]
  GYS1 (125089398): glycogen [starch] synthase, muscle isoform X1 [K00693; EC 2.4.1.11]
  GYS2 (125107979): glycogen [starch] synthase, liver isoform X1 [K00693; EC 2.4.1.11]
  GFPT2 (125099731): glutamine--fructose-6-phosphate aminotransferase [isomerizing] 2 [K00820; EC 2.6.1.16]
  GFPT1 (125110050): glutamine--fructose-6-phosphate aminotransferase [isomerizing] 1 isoform X1 [K00820; EC 2.6.1.16]
  PDK4 (125080729): pyruvate dehydrogenase (acetyl-transferring) kinase isozyme 4, mitochondrial [K00898; EC 2.7.11.2]
  PDK2 (125087604): pyruvate dehydrogenase (acetyl-transferring) kinase isozyme 2, mitochondrial isoform X1 [K00898; EC 2.7.11.2]
  PDK3 (125091623): pyruvate dehydrogenase (acetyl-transferring) kinase isozyme 3, mitochondrial [K00898; EC 2.7.11.2]
  PIK3CD (125096824): phosphatidylinositol 4,5-bisphosphate 3-kinase catalytic subunit delta isoform isoform X1 [K00922; EC 2.7.1.153]
  PIK3CA (125100627): phosphatidylinositol 4,5-bisphosphate 3-kinase catalytic subunit alpha isoform [K00922; EC 2.7.1.153]
  PIK3CB (125103868): phosphatidylinositol 4,5-bisphosphate 3-kinase catalytic subunit beta isoform [K00922; EC 2.7.1.153]
  PTEN (125084450): phosphatidylinositol 3,4,5-trisphosphate 3-phosphatase and dual-specificity protein phosphatase PTEN isoform X1 [K01110; EC 3.1.3.16, 3.1.3.48, 3.1.3.67]
  125086844: angiotensin-converting enzyme isoform X1 [K01283; EC 3.4.15.1]
  125086845: angiotensin-converting enzyme-like protein Ace3 isoform X1 [K01283; EC 3.4.15.1]
  125104843: chymase isoform X1 [K01329; EC 3.4.21.39]
  125105063: LOW QUALITY PROTEIN: mast cell protease 1-like [K01329; EC 3.4.21.39]
  CTSD (125078652): cathepsin D isoform X1 [K01379; EC 3.4.23.5]
  REN (125085972): renin isoform X1 [K01380; EC 3.4.23.15]
  MMP2 (125089554): 72 kDa type IV collagenase [K01398; EC 3.4.24.24]
  MMP9 (125109962): matrix metalloproteinase-9 isoform X1 [K01403; EC 3.4.24.35]
  ATP6 (71922418): ATP synthase F0 subunit 6 [K02126]
  ATP5PB (125097179): F-type H+-transporting ATPase subunit b [K02127]
  125080864: F-type H+-transporting ATPase subunit c [K02128]
  125081272: F-type H+-transporting ATPase subunit c [K02128]
  125082594: F-type H+-transporting ATPase subunit c [K02128]
  125084568: F-type H+-transporting ATPase subunit c [K02128]
  ATP5MC1 (125087945): F-type H+-transporting ATPase subunit c [K02128]
  125093193: F-type H+-transporting ATPase subunit c [K02128]
  125095139: F-type H+-transporting ATPase subunit c [K02128]
  125095210: F-type H+-transporting ATPase subunit c [K02128]
  ATP5MC3 (125095763): F-type H+-transporting ATPase subunit c [K02128]
  125096423: F-type H+-transporting ATPase subunit c [K02128]
  125102334: F-type H+-transporting ATPase subunit c [K02128]
  ATP5MC2 (125106031): F-type H+-transporting ATPase subunit c [K02128]
  ATP5PF (125095301): F-type H+-transporting ATPase subunit 6 [K02131]
  ATP5F1A (125082374): F-type H+-transporting ATPase subunit alpha [K02132]
  ATP5F1B (125106433): ATP synthase subunit beta, mitochondrial [K02133; EC 7.1.2.2]
  ATP5F1D (125089163): F-type H+-transporting ATPase subunit delta [K02134]
  125101556: F-type H+-transporting ATPase subunit epsilon [K02135]
  125103329: F-type H+-transporting ATPase subunit epsilon [K02135]
  ATP5F1E (125108884): F-type H+-transporting ATPase subunit epsilon [K02135]
  ATP5F1C (125106361): F-type H+-transporting ATPase subunit gamma [K02136]
  125084993: F-type H+-transporting ATPase subunit O [K02137]
  ATP5PO (125094993): F-type H+-transporting ATPase subunit O [K02137]
  125078149: F-type H+-transporting ATPase subunit d [K02138]
  125080785: F-type H+-transporting ATPase subunit d [K02138]
  ATP5PD (125087224): F-type H+-transporting ATPase subunit d [K02138]
  125089234: F-type H+-transporting ATPase subunit d [K02138]
  125093488: F-type H+-transporting ATPase subunit d [K02138]
  125099178: F-type H+-transporting ATPase subunit d [K02138]
  125101037: F-type H+-transporting ATPase subunit d [K02138]
  125104881: F-type H+-transporting ATPase subunit d [K02138]
  COX1 (71922412): cytochrome c oxidase subunit I [K02256; EC 7.1.1.9]
  COX2 (71922415): cytochrome c oxidase subunit II [K02261]
  COX3 (71922419): cytochrome c oxidase subunit III [K02262]
  125085010: cytochrome c oxidase subunit 4 [K02263]
  125089146: cytochrome c oxidase subunit 4 [K02263]
  125109679: cytochrome c oxidase subunit 4 [K02263]
  125084063: cytochrome c oxidase subunit 5a [K02264]
  125105228: cytochrome c oxidase subunit 5a [K02264]
  125109731: cytochrome c oxidase subunit 5b [K02265]
  125078878: cytochrome c oxidase subunit 6a [K02266]
  125081662: cytochrome c oxidase subunit 6a [K02266]
  125090669: cytochrome c oxidase subunit 6a [K02266]
  125088465: cytochrome c oxidase subunit 6b [K02267]
  125089137: cytochrome c oxidase subunit 6b [K02267]
  125097548: cytochrome c oxidase subunit 6b [K02267]
  125102537: cytochrome c oxidase subunit 6b [K02267]
  125088454: cytochrome c oxidase subunit 7a [K02270]
  125091830: cytochrome c oxidase subunit 7a [K02270]
  125101862: cytochrome c oxidase subunit 7a [K02270]
  125106771: cytochrome c oxidase subunit 7a [K02270]
  COX7A2L (125108724): cytochrome c oxidase subunit 7a [K02270]
  125078870: cytochrome c oxidase subunit 7b [K02271]
  125091810: cytochrome c oxidase subunit 7b [K02271]
  125094364: cytochrome c oxidase subunit 7b [K02271]
  125097679: cytochrome c oxidase subunit 7b [K02271]
  125100628: cytochrome c oxidase subunit 7c [K02272]
  125078677: cytochrome c oxidase subunit 8 [K02273]
  125091285: cytochrome c oxidase subunit 8 [K02273]
  125103906: cytochrome c oxidase subunit 8 [K02273]
  NFKB1 (125093224): nuclear factor NF-kappa-B p105 subunit isoform X1 [K02580]
  PIK3R2 (125082268): phosphatidylinositol 3-kinase regulatory subunit beta [K02649]
  PIK3R3 (125097558): phosphatidylinositol 3-kinase regulatory subunit gamma [K02649]
  PIK3R1 (125099801): phosphatidylinositol 3-kinase regulatory subunit alpha isoform X1 [K02649]
  PRKCA (125087644): protein kinase C alpha type isoform X1 [K02677; EC 2.7.11.13]
  GSK3B (125097853): glycogen synthase kinase-3 beta isoform X1 [K03083; EC 2.7.11.26]
  ND1 (71922402): NADH dehydrogenase subunit 1 [K03878; EC 7.1.1.2]
  ND2 (71922406): NADH dehydrogenase subunit 2 [K03879; EC 7.1.1.2]
  ND3 (71922421): NADH dehydrogenase subunit 3 [K03880; EC 7.1.1.2]
  ND4 (71922424): NADH dehydrogenase subunit 4 [K03881; EC 7.1.1.2]
  ND4L (71922423): NADH dehydrogenase subunit 4L [K03882; EC 7.1.1.2]
  ND5 (71922428): NADH dehydrogenase subunit 5 [K03883; EC 7.1.1.2]
  ND6 (71922429): NADH dehydrogenase subunit 6 [K03884; EC 7.1.1.2]
  NDUFS1 (125095035): NADH-ubiquinone oxidoreductase 75 kDa subunit, mitochondrial isoform X1 [K03934; EC 7.1.1.2]
  NDUFS2 (125085766): NADH dehydrogenase [ubiquinone] iron-sulfur protein 2, mitochondrial [K03935; EC 7.1.1.2]
  NDUFS3 (125078280): NADH dehydrogenase [ubiquinone] iron-sulfur protein 3, mitochondrial [K03936; EC 7.1.1.2]
  125096286: LOW QUALITY PROTEIN: NADH dehydrogenase [ubiquinone] iron-sulfur protein 3, mitochondrial-like [K03936; EC 7.1.1.2]
  NDUFS4 (125100031): NADH dehydrogenase (ubiquinone) Fe-S protein 4 [K03937]
  NDUFS5 (125097856): NADH dehydrogenase (ubiquinone) Fe-S protein 5 [K03938]
  NDUFS6 (125100336): NADH dehydrogenase (ubiquinone) Fe-S protein 6 [K03939]
  NDUFS7 (125089153): NADH dehydrogenase [ubiquinone] iron-sulfur protein 7, mitochondrial isoform X1 [K03940; EC 7.1.1.2]
  NDUFS8 (125078801): NADH dehydrogenase [ubiquinone] iron-sulfur protein 8, mitochondrial isoform X1 [K03941; EC 7.1.1.2]
  125104453: NADH dehydrogenase [ubiquinone] iron-sulfur protein 8, mitochondrial-like [K03941; EC 7.1.1.2]
  NDUFV1 (125079144): NADH dehydrogenase [ubiquinone] flavoprotein 1, mitochondrial [K03942; EC 7.1.1.2]
  NDUFV2 (125081923): NADH dehydrogenase [ubiquinone] flavoprotein 2, mitochondrial isoform X1 [K03943; EC 7.1.1.2]
  125107912: LOW QUALITY PROTEIN: NADH dehydrogenase [ubiquinone] flavoprotein 2, mitochondrial-like [K03943; EC 7.1.1.2]
  NDUFV3 (125093717): NADH dehydrogenase (ubiquinone) flavoprotein 3 [K03944]
  NDUFA1 (125091362): NADH dehydrogenase (ubiquinone) 1 alpha subcomplex subunit 1 [K03945]
  125108496: NADH dehydrogenase (ubiquinone) 1 alpha subcomplex subunit 1 [K03945]
  125094229: NADH dehydrogenase (ubiquinone) 1 alpha subcomplex subunit 2 [K03946]
  NDUFA2 (125100354): NADH dehydrogenase (ubiquinone) 1 alpha subcomplex subunit 2 [K03946]
  NDUFA3 (125088848): NADH dehydrogenase (ubiquinone) 1 alpha subcomplex subunit 3 [K03947]
  COXFA4 (125081117): NADH dehydrogenase (ubiquinone) 1 alpha subcomplex subunit 4 [K03948]
  COXFA4L2 (125107352): NADH dehydrogenase (ubiquinone) 1 alpha subcomplex subunit 4 [K03948]
  NDUFA5 (125080931): NADH dehydrogenase (ubiquinone) 1 alpha subcomplex subunit 5 [K03949]
  125091808: NADH dehydrogenase (ubiquinone) 1 alpha subcomplex subunit 5 [K03949]
  125094078: NADH dehydrogenase (ubiquinone) 1 alpha subcomplex subunit 5 [K03949]
  NDUFA6 (125106375): NADH dehydrogenase (ubiquinone) 1 alpha subcomplex subunit 6 [K03950]
  NDUFA7 (125085932): NADH dehydrogenase (ubiquinone) 1 alpha subcomplex subunit 7 [K03951]
  NDUFA8 (125083711): NADH dehydrogenase (ubiquinone) 1 alpha subcomplex subunit 8 [K03952]
  125088846: NADH dehydrogenase (ubiquinone) 1 alpha subcomplex subunit 8 [K03952]
  NDUFA9 (125106590): NADH dehydrogenase (ubiquinone) 1 alpha subcomplex subunit 9 [K03953]
  NDUFA10 (125095304): NADH dehydrogenase (ubiquinone) 1 alpha subcomplex subunit 10 [K03954]
  NDUFAB1 (125090987): NADH dehydrogenase (ubiquinone) 1 alpha/beta subcomplex 1, acyl-carrier protein [K03955]
  NDUFA11 (125088449): NADH dehydrogenase (ubiquinone) 1 alpha subcomplex subunit 11 [K03956]
  125085582: NADH dehydrogenase (ubiquinone) 1 beta subcomplex subunit 1 [K03957]
  125091537: NADH dehydrogenase (ubiquinone) 1 beta subcomplex subunit 1 [K03957]
  NDUFB2 (125080587): NADH dehydrogenase (ubiquinone) 1 beta subcomplex subunit 2 [K03958]
  NDUFB3 (125094996): NADH dehydrogenase (ubiquinone) 1 beta subcomplex subunit 3 [K03959]
  NDUFB4 (125097907): NADH dehydrogenase (ubiquinone) 1 beta subcomplex subunit 4 [K03960]
  NDUFB5 (125100711): NADH dehydrogenase (ubiquinone) 1 beta subcomplex subunit 5 [K03961]
  NDUFB6 (125083630): NADH dehydrogenase (ubiquinone) 1 beta subcomplex subunit 6 [K03962]
  NDUFB7 (125083554): NADH dehydrogenase (ubiquinone) 1 beta subcomplex subunit 7 [K03963]
  NDUFB8 (125085175): NADH dehydrogenase (ubiquinone) 1 beta subcomplex subunit 8 [K03964]
  NDUFB9 (125096953): NADH dehydrogenase (ubiquinone) 1 beta subcomplex subunit 9 [K03965]
  NDUFB10 (125090506): NADH dehydrogenase (ubiquinone) 1 beta subcomplex subunit 10 [K03966]
  125104059: NADH dehydrogenase (ubiquinone) 1 beta subcomplex subunit 10 [K03966]
  NDUFC1 (125093405): NADH dehydrogenase (ubiquinone) 1 subunit C1 [K03967]
  125107051: NADH dehydrogenase (ubiquinone) 1 subunit C1 [K03967]
  NDUFC2 (125078368): NADH dehydrogenase (ubiquinone) 1 subunit C2 [K03968]
  AGTR1 (125098485): type-1 angiotensin II receptor [K04166]
  TGFBR2 (125105441): TGF-beta receptor type-2 isoform X1 [K04388; EC 2.7.11.30]
  RAC1 (125090900): ras-related C3 botulinum toxin substrate 1 [K04392]
  125101158: ras-related C3 botulinum toxin substrate 1-like [K04392]
  MAPK8 (125084526): mitogen-activated protein kinase 8 isoform X1 [K04440; EC 2.7.11.24]
  MAPK10 (125093137): mitogen-activated protein kinase 10 isoform X1 [K04440; EC 2.7.11.24]
  MAPK9 (125099732): mitogen-activated protein kinase 9 isoform X1 [K04440; EC 2.7.11.24]
  125096321: mitogen-activated protein kinase 13-like [K04441; EC 2.7.11.24]
  MAPK14 (125101777): mitogen-activated protein kinase 14 isoform X1 [K04441; EC 2.7.11.24]
  MAPK13 (125103018): mitogen-activated protein kinase 13 [K04441; EC 2.7.11.24]
  MAPK12 (125106184): mitogen-activated protein kinase 12 isoform X1 [K04441; EC 2.7.11.24]
  MAPK11 (125106185): mitogen-activated protein kinase 11 isoform X1 [K04441; EC 2.7.11.24]
  AKT3 (125086439): RAC-gamma serine/threonine-protein kinase isoform X1 [K04456; EC 2.7.11.1]
  AKT2 (125089561): RAC-beta serine/threonine-protein kinase isoform X1 [K04456; EC 2.7.11.1]
  AKT1 (125104283): RAC-alpha serine/threonine-protein kinase [K04456; EC 2.7.11.1]
  SMAD2 (125081717): mothers against decapentaplegic homolog 2 [K04500]
  CAMK2B (125080735): calcium/calmodulin-dependent protein kinase type II subunit beta isoform X1 [K04515; EC 2.7.11.17]
  CAMK2G (125084354): calcium/calmodulin-dependent protein kinase type II subunit gamma isoform X1 [K04515; EC 2.7.11.17]
  CAMK2D (125093303): calcium/calmodulin-dependent protein kinase type II subunit delta isoform X1 [K04515; EC 2.7.11.17]
  CAMK2A (125100120): calcium/calmodulin-dependent protein kinase type II subunit alpha isoform X1 [K04515; EC 2.7.11.17]
  INS (125079072): insulin [K04526]
  INSR (125085453): insulin receptor isoform X1 [K04527; EC 2.7.10.1]
  TGFBR1 (125083498): TGF-beta receptor type-1 isoform X1 [K04674; EC 2.7.11.30]
  SP1 (125106436): transcription factor Sp1 [K04684]
  RELA (125078405): transcription factor p65 isoform X1 [K04735]
  RYR2 (125084581): ryanodine receptor 2 [K04962]
  PLN (125101730): cardiac phospholamban [K05852]
  ATP2A2 (125082008): sarcoplasmic/endoplasmic reticulum calcium ATPase 2 [K05853; EC 7.2.2.10]
  ATP2A3 (125086958): sarcoplasmic/endoplasmic reticulum calcium ATPase 3 isoform X1 [K05853; EC 7.2.2.10]
  ATP2A1 (125090153): sarcoplasmic/endoplasmic reticulum calcium ATPase 1 isoform X1 [K05853; EC 7.2.2.10]
  125107381: LOW QUALITY PROTEIN: sarcoplasmic/endoplasmic reticulum calcium ATPase 3-like [K05853; EC 7.2.2.10]
  PLCB2 (125105190): 1-phosphatidylinositol 4,5-bisphosphate phosphodiesterase beta-2 isoform X1 [K05858; EC 3.1.4.11]
  PLCB1 (125108695): LOW QUALITY PROTEIN: 1-phosphatidylinositol 4,5-bisphosphate phosphodiesterase beta-1-like [K05858; EC 3.1.4.11]
  PLCB4 (125108926): 1-phosphatidylinositol 4,5-bisphosphate phosphodiesterase beta-4 isoform X1 [K05858; EC 3.1.4.11]
  PLCB3 (125110237): 1-phosphatidylinositol 4,5-bisphosphate phosphodiesterase beta-3 [K05858; EC 3.1.4.11]
  125081242: voltage-dependent anion channel protein 1 [K05862]
  VDAC1 (125100315): voltage-dependent anion channel protein 1 [K05862]
  SLC25A4 (125091556): ADP/ATP translocase 1 [K05863]
  SLC25A6 (125091941): ADP/ATP translocase 3 [K05863]
  SLC25A5 (125092137): ADP/ATP translocase 2 [K05863]
  SLC25A31 (125093372): ADP/ATP translocase 4 [K05863]
  125094113: LOW QUALITY PROTEIN: ADP/ATP translocase 2-like [K05863]
  125107880: LOW QUALITY PROTEIN: ADP/ATP translocase 2-like [K05863]
  PRKCD (125078754): protein kinase C delta type [K06068; EC 2.7.11.13]
  COL1A2 (125081239): collagen alpha-2(I) chain [K06236]
  COL1A1 (125087421): collagen alpha-1(I) chain [K06236]
  CD36 (125081462): platelet glycoprotein 4 [K06259]
  PPP1CA (125079640): serine/threonine-protein phosphatase PP1-alpha catalytic subunit [K06269; EC 3.1.3.16]
  PPP1CC (125082090): serine/threonine-protein phosphatase PP1-gamma catalytic subunit [K06269; EC 3.1.3.16]
  PPP1CB (125109268): serine/threonine-protein phosphatase PP1-beta catalytic subunit [K06269; EC 3.1.3.16]
  SLC2A4 (125086801): solute carrier family 2, facilitated glucose transporter member 4 [K07191]
  MTOR (125097001): serine/threonine-protein kinase mTOR [K07203; EC 2.7.11.1]
  PPARA (125106785): peroxisome proliferator-activated receptor alpha [K07294]
  SLC2A1 (125097900): solute carrier family 2, facilitated glucose transporter member 1 [K07299]
  RAC2 (125107249): Ras-related C3 botulinum toxin substrate 2 [K07860]
  125088746: cytochrome b-245 light chain [K08009]
  NCF2 (125086177): neutrophil cytosol factor 2 isoform X1 [K08010]
  NCF1 (125090471): neutrophil cytosol factor 1 [K08011]
  NCF4 (125107787): neutrophil cytosol factor 4 [K08012]
  CPT2 (125096962): carnitine O-palmitoyltransferase 2, mitochondrial isoform X1 [K08766; EC 2.3.1.21]
  PPIF (125085020): peptidyl-prolyl cis-trans isomerase F, mitochondrial isoform X1 [K09565; EC 5.2.1.8]
  AGT (125085161): angiotensinogen [K09821]
  NDUFB11 (125091408): NADH dehydrogenase (ubiquinone) 1 beta subcomplex subunit 11 [K11351]
  NDUFA12 (125106370): NADH dehydrogenase (ubiquinone) 1 alpha subcomplex subunit 12 [K11352]
  NDUFA13 (125081657): NADH dehydrogenase (ubiquinone) 1 alpha subcomplex subunit 13 [K11353]
  TNNI3 (125089169): troponin I, cardiac muscle [K12044]
  NOS3 (125081326): nitric oxide synthase, endothelial isoform X1 [K13242; EC 1.14.13.39]
  TGFB1 (125089683): transforming growth factor beta-1 proprotein isoform X1 [K13375]
  TGFB2 (125085760): LOW QUALITY PROTEIN: transforming growth factor beta-2 proprotein-like [K13376]
  TGFB3 (125103650): transforming growth factor beta-3 [K13377]
  VDAC2 (125084591): voltage-dependent anion channel protein 2 [K15040]
  VDAC3 (125092799): voltage-dependent anion channel protein 3 [K15041]
  IRS1 (125095145): insulin receptor substrate 1 [K16172]
  PTPA (125083109): serine/threonine-protein phosphatase 2A activator isoform X1 [K17605]
  TBC1D4 (125094704): TBC1 domain family member 4 isoform X1 [K17902]
  PRKCZ (125097025): protein kinase C zeta type isoform X1 [K18952; EC 2.7.11.13]
  CPT1B (125106776): carnitine O-palmitoyltransferase 1, muscle isoform isoform X1 [K19523; EC 2.3.1.21]
  PRKCB (125090366): protein kinase C beta type [K19662; EC 2.7.11.13]
  PRKCG (125089171): protein kinase C gamma type [K19663; EC 2.7.11.13]
  COL3A1 (125095183): collagen alpha-1(III) chain isoform X1 [K19720]
  AGER (125102493): receptor for advanced glycosylation end products [K19722]
  CYBB (125091990): LOW QUALITY PROTEIN: cytochrome b-245 heavy chain-like [K21421; EC 1.-.-.-]
  MPC1 (125102293): mitochondrial pyruvate carrier 1 isoform X1 [K22138]
  125083536: mitochondrial pyruvate carrier 2-like [K22139]
  MPC2 (125085879): mitochondrial pyruvate carrier 2 [K22139]
  125103065: mitochondrial pyruvate carrier 2 [K22139]
  125108934: mitochondrial pyruvate carrier 2-like [K22139]
  SMAD3 (125105231): mothers against decapentaplegic homolog 3 [K23605]
  PARP1 (125085856): poly [ADP-ribose] polymerase 1 [K24070; EC 2.4.2.30]
